Methylglyoxal Metabolism in Agrococcus lahaulensis DSM 17612
Subsystem of EMBL GEMs Agrococcus lahaulensis DSM 17612, a genome-scale metabolic model of Agrococcus lahaulensis DSM 17612. It holds 4 reactions and 6 genes.
The model file names no subsystems; reactions are grouped by the subsystem or pathway that their identifiers have in BiGG, VMH, KEGG or MetaCyc, so a group may be only a fragment of its pathway.

- H2O + (R)-S-Lactoylglutathione => Reduced glutathione + H+ + D-Lactate in the cytosol. Hydroxyacylglutathione hydrolase (EC 3.1.2.6), encoded by WP_026372781.1.
- H+ + D-Lactaldehyde + NADH <=> (R)-Propane-1,2-diol + NAD+ in the cytosol. Lacaldehyde reductase (R-propane-1,2-diol forming) (EC 1.1.1.77), encoded by WP_084155106.1.
- Dihydroxyacetone phosphate => Methylglyoxal + Phosphate in the cytosol. Methylglyoxal synthase (EC 4.2.3.3), encoded by WP_026372701.1 (can also be spontaneous).
- H+ + Methylglyoxal + NADPH => Acetol + NADP+ in the cytosol. Aldose reductase (methylglyoxal) (EC 1.1.1.-), encoded by WP_026373216.1 or WP_026373905.1 or WP_084155267.1.

Genes: WP_026373216.1, WP_026373905.1, WP_084155267.1, WP_026372781.1, WP_084155106.1, WP_026372701.1